PPM1B
Organism: Homo sapiens
Modification: phosphorylation
Evidence: text mining, prediction, high-throughput screens or automatic expansion of pathway diagrams; not curated as such by hand; the effect may be indirect
Protein name: Protein phosphatase 1B

Proteins and sites reported downstream:
TBK1: Ser172 [REACH; PMID 22750291]